# Mucilaginibacter sp. SMC90

Carbohydrate-active enzymes of this genome, by CAZy family (locus or protein name [GenBank protein]).
Taxonomy ID: 2929803
Lineage: cellular organisms; Bacteria; Pseudomonadati; FCB group; Bacteroidota/Chlorobiota group; Bacteroidota; Sphingobacteriia; Sphingobacteriales; Sphingobacteriaceae; Mucilaginibacter; unclassified Mucilaginibacter
Glycoside Hydrolases (GH) in 269 proteins; GlycosylTransferases (GT) in 108 proteins; Polysaccharide Lyases (PL) in 6 proteins; Carbohydrate Esterases (CE) in 21 proteins; Carbohydrate-Binding Modules (CBM) in 37 proteins

GH1
  MTO98_18295 [UOE46354.1]
  MTO98_15320 [UOE52445.1]
GH2
  MTO98_26930 [UOE48051.1]
  MTO98_19535 [UOE46599.1]
  MTO98_22840 [UOE47246.1]
  MTO98_25400 [UOE47751.1]
  MTO98_29535 [UOE48550.1]
  MTO98_17640 [UOE46225.1]
  MTO98_19540 [UOE46600.1]
  MTO98_17625 [UOE46222.1]
  MTO98_12740 [UOE51947.1]
  MTO98_12560 [UOE51912.1]
  MTO98_06785 [UOE50781.1]
  MTO98_08690 [UOE51151.1]
  MTO98_08810 [UOE51175.1]
  MTO98_05020 [UOE50435.1]
  MTO98_05055 [UOE50442.1]
  MTO98_08585 [UOE51130.1]
  MTO98_08755 [UOE51164.1]
  MTO98_08960 [UOE51205.1]
GH2+CBM32
  MTO98_22690 [UOE47216.1]
  MTO98_14615 [UOE52311.1]
GH2+CBM57+CBM97
  MTO98_08675 [UOE51148.1]
GH3
  MTO98_32010 [UOE49025.1]
  MTO98_24150 [UOE47505.1]
  MTO98_24270 [UOE47529.1]
  MTO98_23745 [UOE47424.1]
  MTO98_30025 [UOE48641.1]
  MTO98_10725 [UOE51552.1]
  MTO98_12925 [UOE51984.1]
  MTO98_08345 [UOE51083.1]
  MTO98_12715 [UOE51942.1]
  MTO98_06750 (BglX) [UOE50774.1]
GH5
  MTO98_22625 [UOE47203.1]
  MTO98_29240 [UOE48496.1]
  MTO98_06865 [UOE50797.1]
  MTO98_02770 [UOE49993.1]
  MTO98_05075 [UOE50446.1]
  MTO98_16305 [UOE52639.1]
GH5+CBM6
  MTO98_00125 [UOE49477.1]
GH8
  MTO98_25210 [UOE47714.1]
GH9
  MTO98_18775 [UOE46447.1]
  MTO98_11870 [UOE51776.1]
GH10
  MTO98_19340 [UOE46560.1]
GH13
  MTO98_32280 [UOE49077.1]
  MTO98_00300 [UOE49510.1]
  MTO98_31820 [UOE48989.1]
  MTO98_06625 [UOE50749.1]
  MTO98_06640 [UOE50752.1]
GH13+GH77
  MTO98_30205 (TreY) (fragment) [UOE48676.1]
  MTO98_13430 (TreY) [UOE52081.1]
GH15
  MTO98_16530 [UOE52676.1]
GH16
  MTO98_25555 (fragment) [UOE47780.1]
  MTO98_20970 [UOE46879.1]
  MTO98_21355 [UOE46955.1]
GH18
  MTO98_18810 [UOE46454.1]
GH18+CBM92
  MTO98_31290 [UOE48888.1]
GH18+CE4+GT2
  MTO98_25080 [UOE47689.1]
GH19
  MTO98_29475 [UOE48538.1]
  MTO98_20635 [UOE46816.1]
GH20
  MTO98_22865 [UOE47251.1]
  MTO98_00530 [UOE49555.1]
  MTO98_24275 [UOE47530.1]
  MTO98_24320 [UOE47539.1]
  MTO98_19590 [UOE46610.1]
  MTO98_16795 [UOE52729.1]
  MTO98_11885 [UOE51779.1]
  MTO98_12745 [UOE51948.1]
  MTO98_11860 [UOE51774.1]
  MTO98_03555 [UOE50145.1]
GH23
  MTO98_01520 [UOE49750.1]
GH23+CBM50
  MTO98_29620 [UOE48567.1]
GH24
  MTO98_26595 [UOE47984.1]
GH25
  MTO98_22275 [UOE47133.1]
GH26
  MTO98_24700 [UOE47615.1]
  MTO98_22630 [UOE47204.1]
  MTO98_14405 [UOE52271.1]
GH27
  MTO98_25640 [UOE47797.1]
  MTO98_24620 [UOE47599.1]
  MTO98_24050 [UOE47485.1]
  MTO98_04985 [UOE50428.1]
  MTO98_09035 [UOE51220.1]
GH28
  MTO98_25365 [UOE47744.1]
  MTO98_08630 [UOE51139.1]
  MTO98_08580 [UOE51129.1]
GH29
  MTO98_24490 [UOE47573.1]
  MTO98_22450 [UOE47168.1]
  MTO98_20005 [UOE46692.1]
  MTO98_24475 [UOE47570.1]
  MTO98_07100 [UOE50842.1]
  MTO98_08150 [UOE51046.1]
  MTO98_08155 [UOE51047.1]
  MTO98_12750 [UOE51949.1]
  MTO98_12735 [UOE51946.1]
GH30
  MTO98_00120 [UOE49476.1]
  MTO98_34140 [UOE49438.1]
  MTO98_08955 [UOE51204.1]
  MTO98_06965 [UOE50816.1]
GH30+CBM92
  MTO98_34150 [UOE49440.1]
GH31
  MTO98_19175 [UOE46527.1]
  MTO98_19580 [UOE46608.1]
  MTO98_31765 [UOE48983.1]
  MTO98_19200 [UOE46532.1]
  MTO98_06650 [UOE50754.1]
  MTO98_04505 [UOE50333.1]
  MTO98_08615 [UOE51136.1]
GH32
  MTO98_20705 [UOE46829.1]
  MTO98_08505 [UOE51114.1]
GH33
  MTO98_08770 [UOE51167.1]
GH35
  MTO98_25560 [UOE47781.1]
  MTO98_25510 [UOE47772.1]
  MTO98_25565 [UOE47782.1]
  MTO98_24060 [UOE47487.1]
  MTO98_31155 [UOE48861.1]
  MTO98_32270 (fragment) [UOE49075.1]
  MTO98_32275 (fragment) [UOE49076.1]
  MTO98_17985 [UOE46292.1]
  MTO98_22505 [UOE47179.1]
  MTO98_08965 [UOE51206.1]
  MTO98_09390 [UOE51291.1]
GH36
  MTO98_20230 [UOE46737.1]
  MTO98_21840 [UOE47048.1]
  MTO98_06280 [UOE50680.1]
GH37
  MTO98_14870 (TreA) [UOE52361.1]
GH39
  MTO98_22005 [UOE47081.1]
GH42
  MTO98_29195 [UOE48487.1]
GH43
  MTO98_25460 [UOE47763.1]
  MTO98_22510 [UOE47180.1]
  MTO98_31165 [UOE48863.1]
  MTO98_23900 [UOE47455.1]
  MTO98_29190 [UOE48486.1]
  MTO98_18105 [UOE46316.1]
  MTO98_00540 [UOE49557.1]
  MTO98_21940 [UOE47068.1]
  MTO98_05010 [UOE50433.1]
  MTO98_17085 [UOE52785.1]
  MTO98_09175 [UOE51248.1]
  MTO98_05015 [UOE50434.1]
  MTO98_08880 [UOE51189.1]
  MTO98_09055 [UOE51224.1]
  MTO98_08740 [UOE51161.1]
  MTO98_16275 [UOE52633.1]
  MTO98_04960 [UOE50423.1]
GH43+CBM32+CBM32
  MTO98_25650 [UOE47799.1]
GH43+CBM6
  MTO98_17610 [UOE46219.1]
GH43+CBM91
  MTO98_19520 [UOE46596.1]
  MTO98_19335 [UOE46559.1]
GH43+CBM91+CBM6
  MTO98_19345 [UOE46561.1]
GH43+GH43
  MTO98_25520 [UOE47774.1]
  MTO98_08890 [UOE51191.1]
GH51
  MTO98_24705 [UOE47616.1]
  MTO98_25515 [UOE47773.1]
  MTO98_19330 [UOE46558.1]
  MTO98_22610 [UOE47200.1]
  MTO98_08885 [UOE51190.1]
  MTO98_12565 [UOE51913.1]
  MTO98_05005 [UOE50432.1]
GH53
  MTO98_31215 [UOE48873.1]
GH53+CBM61
  MTO98_17645 [UOE46226.1]
GH55
  MTO98_18820 [UOE46456.1]
GH65
  MTO98_14865 [UOE52360.1]
  MTO98_06635 [UOE50751.1]
GH67
  MTO98_31170 [UOE48864.1]
GH73
  MTO98_00080 [UOE49468.1]
GH73+CBM50
  MTO98_00085 [UOE49469.1]
GH76
  MTO98_21495 [UOE46983.1]
  MTO98_08455 [UOE51104.1]
  MTO98_08465 [UOE51106.1]
GH76+CBM13
  MTO98_19575 [UOE46607.1]
GH78
  MTO98_24285 [UOE47532.1]
  MTO98_22375 [UOE47153.1]
  MTO98_25230 [UOE47718.1]
  MTO98_08805 [UOE51174.1]
  MTO98_05915 [UOE50609.1]
  MTO98_08680 [UOE51149.1]
  MTO98_08760 [UOE51165.1]
  MTO98_08375 [UOE51088.1]
GH79
  MTO98_27700 [UOE48203.1]
GH88
  MTO98_22825 [UOE47243.1]
  MTO98_19785 [UOE46648.1]
GH89
  MTO98_08870 [UOE51187.1]
  MTO98_09385 [UOE51290.1]
GH92
  MTO98_02400 [UOE49921.1]
  MTO98_24265 [UOE47528.1]
  MTO98_23305 [UOE47338.1]
  MTO98_19525 [UOE46597.1]
  MTO98_21595 [UOE47000.1]
  MTO98_08460 [UOE51105.1]
  MTO98_12170 [UOE51834.1]
  MTO98_14555 [UOE52299.1]
  MTO98_09400 [UOE51293.1]
  MTO98_06120 [UOE50648.1]
  MTO98_12755 [UOE51950.1]
  MTO98_11725 [UOE51747.1]
  MTO98_14610 [UOE52310.1]
  MTO98_09405 [UOE51294.1]
  MTO98_12915 [UOE51982.1]
GH95
  MTO98_17555 [UOE46208.1]
  MTO98_22445 [UOE47167.1]
  MTO98_21835 [UOE47047.1]
  MTO98_08670 [UOE51147.1]
GH97
  MTO98_17560 [UOE46209.1]
  MTO98_34160 (fragment) [UOE49442.1]
  MTO98_01675 [UOE49781.1]
  MTO98_34165 (fragment) [UOE49443.1]
  MTO98_06265 [UOE50677.1]
GH105
  MTO98_08610 [UOE51135.1]
  MTO98_08640 [UOE51141.1]
GH106
  MTO98_22380 [UOE47154.1]
  MTO98_18020 [UOE46299.1]
  MTO98_19505 [UOE46593.1]
  MTO98_13740 [UOE52142.1]
  MTO98_08815 [UOE51176.1]
  MTO98_08565 [UOE51126.1]
GH109
  MTO98_12290 [UOE51858.1]
GH110
  MTO98_18035 [UOE46302.1]
GH116
  MTO98_23845 [UOE47444.1]
GH117
  MTO98_08600 [UOE51133.1]
GH125
  MTO98_28060 [UOE48268.1]
GH127
  MTO98_19230 [UOE46538.1]
  MTO98_08985 [UOE51210.1]
  MTO98_08820 [UOE51177.1]
GH128
  MTO98_25470 [UOE47765.1]
GH130
  MTO98_26295 [UOE47926.1]
  MTO98_30855 [UOE48802.1]
  MTO98_32935 [UOE49201.1]
  MTO98_24715 [UOE47618.1]
  MTO98_27440 [UOE48151.1]
  MTO98_07675 [UOE50954.1]
  MTO98_05950 [UOE50615.1]
  MTO98_17300 (fragment) [UOE52827.1]
GH137
  MTO98_08685 [UOE51150.1]
GH138
  MTO98_08665 [UOE51146.1]
GH139
  MTO98_12900 [UOE51979.1]
  MTO98_08825 [UOE51178.1]
GH140
  MTO98_08125 [UOE51041.1]
  MTO98_08120 [UOE51040.1]
  MTO98_08735 [UOE51160.1]
GH141
  MTO98_08785 [UOE51170.1]
GH142
  MTO98_08660 [UOE51145.1]
GH143
  MTO98_08745 [UOE51162.1]
GH144
  MTO98_05460 [UOE50520.1]
GH146
  MTO98_32460 [UOE49111.1]
  MTO98_02760 [UOE49991.1]
  MTO98_17525 [UOE52871.1]
  MTO98_08990 [UOE51211.1]
GH154
  MTO98_22515 [UOE47181.1]
GH159
  MTO98_05065 [UOE50444.1]
GH171
  MTO98_27000 [UOE48064.1]
GH172
  MTO98_29965 [UOE48634.1]
  MTO98_20710 [UOE46830.1]
GH195
  MTO98_12920 [UOE51983.1]
  MTO98_18110 [UOE46317.1]
GHnc
  MTO98_18335 [UOE46361.1]
  MTO98_12635 [UOE51927.1]
  MTO98_08135 [UOE51043.1]
GT1
  MTO98_29805 [UOE48603.1]
GT2
  MTO98_28350 [UOE48325.1]
  MTO98_24410 [UOE47557.1]
  MTO98_28335 [UOE48322.1]
  MTO98_28185 [UOE48292.1]
  MTO98_28310 [UOE48317.1]
  MTO98_20825 [UOE46850.1]
  MTO98_19850 [UOE46661.1]
  MTO98_00345 [UOE49519.1]
  MTO98_28395 [UOE48334.1]
  MTO98_27635 (fragment) [UOE48190.1]
  MTO98_28325 [UOE48320.1]
  MTO98_19870 [UOE46665.1]
  MTO98_17815 [UOE46258.1]
  MTO98_27640 [UOE48191.1]
  MTO98_33240 [UOE49261.1]
  MTO98_29875 [UOE48617.1]
  MTO98_17835 [UOE46262.1]
  MTO98_29255 [UOE48499.1]
  MTO98_28300 [UOE48315.1]
  MTO98_23480 [UOE47373.1]
  MTO98_28275 [UOE48310.1]
  MTO98_07960 [UOE51008.1]
  MTO98_13645 [UOE52124.1]
  MTO98_10240 [UOE51456.1]
  MTO98_16720 [UOE52714.1]
  MTO98_15205 [UOE52423.1]
  MTO98_11440 [UOE51691.1]
  MTO98_16895 [UOE52749.1]
  MTO98_12425 [UOE51885.1]
  MTO98_16575 [UOE52685.1]
  MTO98_13585 [UOE52112.1]
  MTO98_12500 [UOE51900.1]
  MTO98_13610 [UOE52117.1]
  MTO98_16725 [UOE52715.1]
  MTO98_05550 [UOE50537.1]
GT4
  MTO98_19880 [UOE46667.1]
  MTO98_29880 [UOE48618.1]
  MTO98_31530 [UOE48936.1]
  MTO98_29355 [UOE48514.1]
  MTO98_19875 [UOE46666.1]
  MTO98_19855 [UOE46662.1]
  MTO98_17810 (fragment) [UOE46257.1]
  MTO98_28210 [UOE48297.1]
  MTO98_17830 [UOE46261.1]
  MTO98_28380 [UOE48331.1]
  MTO98_32230 [UOE49067.1]
  MTO98_27360 [UOE48135.1]
  MTO98_28295 [UOE48314.1]
  MTO98_28360 [UOE48327.1]
  MTO98_28330 [UOE48321.1]
  MTO98_27355 [UOE48134.1]
  MTO98_27625 [UOE48188.1]
  MTO98_27545 [UOE48172.1]
  MTO98_08515 [UOE51116.1]
  MTO98_12435 [UOE51887.1]
  MTO98_12455 [UOE51891.1]
  MTO98_05700 [UOE50567.1]
  MTO98_12505 [UOE51901.1]
  MTO98_10270 [UOE51461.1]
  MTO98_15185 [UOE52419.1]
  MTO98_12450 [UOE51890.1]
  MTO98_12440 [UOE51888.1]
  MTO98_10245 [UOE51457.1]
  MTO98_14955 [UOE52378.1]
  MTO98_11435 [UOE51690.1]
  MTO98_12375 [UOE51875.1]
  MTO98_10250 [UOE51458.1]
  MTO98_12220 [UOE51844.1]
  MTO98_11375 [UOE51678.1]
  MTO98_15295 (fragment) [UOE52440.1]
  MTO98_11410 [UOE51685.1]
  MTO98_15180 [UOE52418.1]
  MTO98_03435 (BshA) [UOE50123.1]
  MTO98_11390 [UOE51681.1]
GT5
  MTO98_31745 (fragment) [UOE48979.1]
  MTO98_00690 [UOE49586.1]
GT9
  MTO98_10880 [UOE51583.1]
  MTO98_05705 [UOE50568.1]
  MTO98_15195 [UOE52421.1]
  MTO98_15200 [UOE52422.1]
GT19
  MTO98_02675 (LpxB) [UOE49975.1]
GT20
  MTO98_16515 [UOE52674.1]
GT23
  MTO98_04340 [UOE50301.1]
GT26
  MTO98_14980 [UOE52383.1]
GT28
  MTO98_28090 (MurG) [UOE48274.1]
GT30
  MTO98_05570 [UOE50541.1]
GT35
  MTO98_01790 (GlgP) [UOE49802.1]
GT51
  MTO98_34100 [UOE49430.1]
  MTO98_13580 (PbpC) [UOE52111.1]
  MTO98_03930 [UOE50219.1]
  MTO98_25020 (MtgA) [UOE52913.1]
  MTO98_11710 [UOE51744.1]
GT119
  MTO98_28095 [UOE48275.1]
  MTO98_04860 (RodA) [UOE50403.1]
GT121
  MTO98_19885 [UOE46668.1]
GTnc
  MTO98_17820 [UOE46259.1]
  MTO98_00365 [UOE49522.1]
  MTO98_28365 [UOE48328.1]
  MTO98_27660 [UOE48195.1]
  MTO98_17785 [UOE46254.1]
  MTO98_28370 [UOE48329.1]
  MTO98_15010 [UOE52389.1]
  MTO98_10835 [UOE51574.1]
  MTO98_13650 [UOE52125.1]
  MTO98_13605 [UOE52116.1]
  MTO98_12090 [UOE51819.1]
PL1
  MTO98_08725 [UOE51158.1]
  MTO98_11490 [UOE51700.1]
PL22
  MTO98_08560 [UOE51125.1]
PL33
  MTO98_22820 [UOE47242.1]
PL38
  MTO98_31285 [UOE48887.1]
PL42
  MTO98_22520 [UOE47182.1]
CE2
  MTO98_22130 [UOE47106.1]
CE4
  MTO98_33310 [UOE49275.1]
  MTO98_03455 [UOE50127.1]
CE6
  MTO98_17585 [UOE46214.1]
  MTO98_16300 [UOE52638.1]
CE8
  MTO98_08635 [UOE51140.1]
CE9
  MTO98_19600 (NagA) [UOE46612.1]
  MTO98_05225 (NagA) [UOE50475.1]
CE11
  MTO98_00200 [UOE49492.1]
CE12
  MTO98_08595 [UOE51132.1]
  MTO98_08555 [UOE51124.1]
  MTO98_08590 [UOE51131.1]
CE14
  MTO98_27050 (Bshb1) [UOE48074.1]
CE15
  MTO98_31190 [UOE48868.1]
CE19
  MTO98_08775 [UOE51168.1]
CE20
  MTO98_31195 [UOE48869.1]
  MTO98_25330 [UOE47738.1]
  MTO98_08830 [UOE51179.1]
CEnc
  MTO98_06360 [UOE50696.1]
  MTO98_12530 [UOE51906.1]
CBM6
  MTO98_18380 [UOE46370.1]
  MTO98_21780 [UOE47036.1]
CBM13
  MTO98_08950 [UOE51203.1]
CBM32
  MTO98_19570 [UOE46606.1]
CBM48+CBM48+CBM48+CBM48
  MTO98_23415 [UOE47360.1]
CBM48+GH13
  MTO98_30200 (TreZ) [UOE48675.1]
  MTO98_30195 (GlgX) [UOE48674.1]
  MTO98_13440 (GlgX) [UOE52083.1]
  MTO98_05520 [UOE50532.1]
  MTO98_06660 (GlgB) [UOE50756.1]
  MTO98_13435 (TreZ) [UOE52082.1]
CBM50+CBM50
  MTO98_22160 [UOE47112.1]
CBM67+GH78
  MTO98_22860 [UOE47250.1]
  MTO98_17635 [UOE46224.1]
CBM108
  MTO98_20360 [UOE46763.1]
CBMnc
  MTO98_26885 [UOE48042.1]
  MTO98_02975 [UOE50033.1]
CBMnc+GH29
  MTO98_07075 [UOE50837.1]
CBMnc+GH78
  MTO98_00735 [UOE49595.1]
  MTO98_14635 [UOE52315.1]